L-lysine degradation via saccharopine pathway in Dichanthelium oligosanthes

Class: Amino-acid degradation. Proteins placed by automatic annotation (unreviewed entries).

Sub-pathway: glutaryl-CoA from L-lysine
Step 6 of 6: dihydrolipoyllysine-residue succinyltransferase (EC 2.3.1.61). Genes: BAE44_0000527 (A0A1E5WM29)
  N(6)-[(R)-dihydrolipoyl]-L-lysyl-[protein] + succinyl-CoA = N(6)-[(R)-S(8)-succinyldihydrolipoyl]-L-lysyl-[protein] + CoA [RHEA:15213]

Not placed at a step:
Other members. Genes: BAE44_0006203 (A0A1E5W5U4)
